# Butanoate metabolism - Ruania halotolerans
KEGG pathway rhal00650
Organism: Ruania halotolerans (Prokaryotes > Bacteria > Actinomycetota > Ruania)
Projected from a reference pathway through KEGG orthologs, so not all of it need apply to this organism.
Class: Metabolism > Carbohydrate metabolism

GABA (gamma-Aminobutyrate) shunt (module M00027, partly present)
1) L-Glutamate => 4-Aminobutanoate. Reaction R00261. No gene is listed for this step.
2) 4-Aminobutanoate <=> Succinate semialdehyde. 4-Aminobutanoate + 2-Oxoglutarate <=> Succinate semialdehyde + L-Glutamate (R01648, EC 2.6.1.19). Catalysed by 4-aminobutyrate aminotransferase: LQF10_05250.
3) Succinate semialdehyde => Succinate. Succinate semialdehyde + NAD+ + H2O <=> Succinate + NADH + H+ (R00713, EC 1.2.1.16). Catalysed by succinate-semialdehyde dehydrogenase / glutarate-semialdehyde dehydrogenase: LQF10_05245. Alternatively: Succinate semialdehyde + NADP+ + H2O <=> Succinate + NADPH + H+ (R00714, EC 1.2.1.16, 1.2.1.79). Catalysed by succinate-semialdehyde dehydrogenase / glutarate-semialdehyde dehydrogenase: LQF10_05245.

Further reactions
Acetyl-CoA <=> Acetoacetyl-CoA. 2 Acetyl-CoA <=> CoA + Acetoacetyl-CoA (R00238, EC 2.3.1.9). Catalysed by acetyl-CoA C-acetyltransferase: LQF10_16575, LQF10_17435.
Acetoacetate <=> Acetoacetyl-CoA. Succinyl-CoA + Acetoacetate <=> Succinate + Acetoacetyl-CoA (R00410, EC 2.8.3.5). Catalysed by 3-oxoacid CoA-transferase subunit A: LQF10_17445; 3-oxoacid CoA-transferase subunit B: LQF10_17440.
Succinate <=> Fumarate. Quinone + Succinate <=> Hydroquinone + Fumarate (R02164, EC 1.3.5.1). Catalysed by succinate dehydrogenase flavoprotein subunit: LQF10_05825, LQF10_15790; succinate dehydrogenase iron-sulfur subunit: LQF10_05830; succinate dehydrogenase cytochrome b subunit: LQF10_05820.
Pyruvate => (S)-2-Acetolactate. (S)-2-Acetolactate + CO2 <=> 2 Pyruvate (R00226, EC 2.2.1.6). Catalysed by acetolactate synthase I/II/III large subunit: LQF10_06460; acetolactate synthase I/III small subunit: ilvN (LQF10_06465).
(R)-Acetoin <=> (R,R)-Butane-2,3-diol. (R,R)-Butane-2,3-diol + NAD+ <=> (R)-Acetoin + NADH + H+ (R02946, EC 1.1.1.4). Catalysed by (R,R)-butanediol dehydrogenase / meso-butanediol dehydrogenase / diacetyl reductase: LQF10_04485.
Diacetyl => (R)-Acetoin. (R)-Acetoin + NAD+ <=> Diacetyl + NADH + H+ (R02855, EC 1.1.1.303). Catalysed by (R,R)-butanediol dehydrogenase / meso-butanediol dehydrogenase / diacetyl reductase: LQF10_04485.
Diacetyl => (S)-Acetoin. Diacetyl + NADH + H+ <=> (S)-Acetoin + NAD+ (R09078, EC 1.1.1.304). Catalysed by meso-butanediol dehydrogenase / (S,S)-butanediol dehydrogenase / diacetyl reductase: LQF10_04495.
(S)-Acetoin <=> (S,S)-Butane-2,3-diol. (S,S)-Butane-2,3-diol + NAD+ <=> (S)-Acetoin + NADH + H+ (R03707, EC 1.1.1.76). Catalysed by meso-butanediol dehydrogenase / (S,S)-butanediol dehydrogenase / diacetyl reductase: LQF10_04495.
(S)-3-Hydroxybutanoyl-CoA <=> Acetoacetyl-CoA. (S)-3-Hydroxybutanoyl-CoA + NADP+ <=> Acetoacetyl-CoA + NADPH + H+ (R01976, EC 1.1.1.157). Catalysed by 3-hydroxybutyryl-CoA dehydrogenase: LQF10_00275.
Maleic acid <=> Fumarate (R01087, EC 5.2.1.1). Catalysed by maleate isomerase: LQF10_05275.
meso-2,3-Butanediol <=> (S)-Acetoin. meso-2,3-Butanediol + NAD+ <=> (S)-Acetoin + NADH + H+ (R10504, EC 1.1.1.-). Catalysed by (R,R)-butanediol dehydrogenase / meso-butanediol dehydrogenase / diacetyl reductase: LQF10_04485.
meso-2,3-Butanediol <=> (R)-Acetoin. meso-2,3-Butanediol + NAD+ <=> (R)-Acetoin + NADH + H+ (R10505, EC 1.1.1.-). Catalysed by meso-butanediol dehydrogenase / (S,S)-butanediol dehydrogenase / diacetyl reductase: LQF10_04495.
